Target: Nek2
Organism: Rattus norvegicus (translated from human by orthology)
Identifier: Q91XQ1

Regulation collected from pathway and interaction resources:
Phosphorylation at Thr171 by A6JH03 [PhosphoSite, RLIMS-P, SIGNOR; PMID 17197699, 20936789, 25705694]; Nek2l1 [PhosphoSite, RLIMS-P, SIGNOR; PMID 17197699, 20936789, 25705694]
Phosphorylation at Thr175 by A6JH03 [PhosphoSite, SIGNOR; PMID 17197699]; Nek2l1 [PhosphoSite, SIGNOR; PMID 17197699]